S-adenosyl-L-methionine cycle

Organism: Pistacia vera
Source: Plant Reactome R-PVE-1119501; GO: L-methionine cycle (GO:0033353)

Inferred computationally, by protein orthology, from the curated rice pathway; names of forms and residue numbers follow that pathway's proteins.

Part of: Amino acid metabolism

Steps in order:

Step 1. Adenosylhomocysteinase
Reaction: AdoHcy + H2O → LHCYS + Ade-Rib
Location: cytosol
Catalysed by: LOC116142241, adenosylhomocysteinase activity (EC 3.13.2.1)
Where:
  AdoHcy = S-adenosyl-L-homocysteine zwitterion
  LHCYS = L-homocysteine
  Ade-Rib = adenosine
Next: step 2

Step 2. 5-methyltetrahydropteroyltriglutamate--homocysteine S-methyltransferase
Reaction: LHCYS + 5-methyltetrahydropteroyltri-L-glutamate → L-Met + tetrahydropteroyltri-L-glutamate
Location: cytosol
Catalysed by: Homologues of 5-methyltetrahydropteroyltriglutamate--homocysteine methyltransferase (LOC_OS12G42876.1), 5-methyltetrahydropteroyltriglutamate-homocysteine S-methyltransferase activity (EC 2.1.1.14)
Where:
  5-methyltetrahydropteroyltri-L-glutamate = 5-methyltetrahydropteroyltri-L-glutamic acid
  L-Met = L-methionine zwitterion
  tetrahydropteroyltri-L-glutamate = tetrahydropteroyltri-L-glutamic acid
  Homologues of 5-methyltetrahydropteroyltriglutamate--homocysteine methyltransferase (LOC_OS12G42876.1) = any of EVM0024578, LOC116116575, LOC116116574
Follows, from another pathway: cystathionine beta-lyase (in Methionine biosynthesis II)
Next: step 3

Step 3. Methionine adenosyltransferase
Reaction: L-Met + ATP + H2O → AdoMet + Pi + PPi
Location: cytosol
Catalysed by: LOC116138672, methionine adenosyltransferase activity (EC 2.5.1.6)
Where:
  AdoMet = S-adenosyl-L-methionine zwitterion
Leads on, in another pathway, to: 1-aminocyclopropane-1-carboxylate synthase (in Methionine salvage pathway)

Genes (5): EVM0024578, LOC116116574, LOC116116575, LOC116138672, LOC116142241